Organism: Mycobacterium decipiens. Proteins placed by automatic annotation (unreviewed entries).

Sub-pathway: pyridoxine 5'-phosphate from D-erythrose 4-phosphate
Step 3 of 5: phosphoserine transaminase (EC 2.6.1.52). Genes: serC (B8W66_17150, A0A1X2LS11)
  O-phospho-L-serine + 2-oxoglutarate = 3-phosphooxypyruvate + L-glutamate [RHEA:14329]
  4-(phosphooxy)-L-threonine + 2-oxoglutarate = (R)-3-hydroxy-2-oxo-4-phosphooxybutanoate + L-glutamate [RHEA:16573]

Pathway: pyridoxine 5'-phosphate biosynthesis (cofactor biosynthesis) in Mycobacterium decipiens.
